MapMan bin: Plant reproduction > flowering > flowering modulation > FRI-C transcription effector complex > stabilizing component FRL1
Species: Arabidopsis thaliana
Database: MapMan bin assignment (MapMan store resource 532)
Identifier: 28.1.3.4.3
Parent bin: Plant reproduction > flowering > flowering modulation > FRI-C transcription effector complex

Genes assigned to this bin (2):
- FRL1 (FRIGIDA like 1)
- FRL2 (FRIGIDA like 2)
